# Coenzyme metabolism > prenylquinone synthesis > accessory proteins > accessory protein (COQ4)

Organism: Ostreococcus lucimarinus
Source: MapMan bin assignment (Mercator4 X4, Ensembl Plants 39)

Genes assigned to this bin (1):
- Coq4 (Ubiquinone biosynthesis protein COQ4-like protein)

Identifier: 7.8.4.1
Parent bin: Coenzyme metabolism > prenylquinone synthesis > accessory proteins
